Fatty acid beta-oxidation in Vibrio cholerae O1 biovar El Tor str. N16961

Class: Lipid metabolism. Proteins placed by automatic annotation (unreviewed entries).

Member: long-chain-acyl-CoA dehydrogenase (EC 1.3.8.8); medium-chain acyl-CoA dehydrogenase (EC 1.3.8.7). Genes: VC_2231 (Q9KPY1), VC_1740 (Q9KRA2)
  a long-chain 2,3-saturated fatty acyl-CoA + oxidized [electron-transfer flavoprotein] + H(+) = a long-chain (2E)-enoyl-CoA + reduced [electron-transfer flavoprotein] [RHEA:17721]
  a medium-chain 2,3-saturated fatty acyl-CoA + oxidized [electron-transfer flavoprotein] + H(+) = a medium-chain (2E)-enoyl-CoA + reduced [electron-transfer flavoprotein] [RHEA:14477]
